MCCC1: predicted functional interactions
Reactome functional interaction network. Organism: Homo sapiens.

- MCCC1 has a predicted functional interaction (classifier score) with PCCA (0.90).